Type VII secretion system in Niallia circulans FDAARGOS 783

Genome GCF_013267435.1 (Bacilli); 1 of 11 orthologous groups present.

- EssA, Type VII secretion system protein EssA/YueC (COG6051): FOC77_RS04600 (WP_061799832.1, 171 aa)
Not found in this genome: EccA (COG1223), EccB (COG6049), EccC (COG6062), EccE (COG6050), EspE (COG6052), EspF (COG6053), EspG (COG6054), EspH (COG6055), EspJ (COG6056), EspK (COG6057)
